# Cc02_g37070 targets

Organism: Coffea canephora
Source: PlantRegMap
Method: promoter scan with the factor's binding motif, no further support

Genes with the motif in their promoter (385):
Cc02_g28490, Cc02_g02000, Cc11_g13750, Cc01_g05270, Cc04_g15380, Cc11_g07320, Cc04_g13430, Cc00_g07690, Cc02_g06000, Cc02_g18950, Cc06_g23170, Cc02_g21970, Cc00_g26180, Cc02_g22620, Cc02_g15110, Cc07_g11910, Cc04_g11550, Cc11_g12930, Cc07_g08190, Cc07_g10900, Cc09_g02110, Cc02_g36930, Cc07_g20560, Cc06_g00290, Cc03_g08570,
Cc08_g16420, Cc07_g07620, Cc02_g03230, Cc00_g16010, Cc10_g00160, Cc11_g04350, Cc05_g00120, Cc01_g14590, Cc00_g10450, Cc06_g04110, Cc00_g09450, Cc01_g05240, Cc10_g10760, Cc00_g09990, Cc00_g00810, Cc06_g03060, Cc00_g26750, Cc08_g06280, Cc00_g23870, Cc02_g33320, Cc00_g08500, Cc06_g11690, Cc01_g18010, Cc01_g05280, Cc10_g01640,
Cc00_g27960, Cc05_g11010, Cc05_g16420, Cc07_g17280, Cc07_g13300, Cc00_g10500, Cc02_g11890, Cc07_g02150, Cc08_g09940, Cc02_g26010, Cc04_g15010, Cc10_g09070, Cc10_g04190, Cc11_g08020, Cc07_g15230, Cc05_g02060, Cc02_g12570, Cc10_g06580, Cc00_g19380, Cc10_g04810, Cc11_g02600, Cc11_g02900, Cc02_g31610, Cc05_g15900, Cc05_g00050,
Cc08_g16720, Cc04_g07200, Cc09_g08830, Cc00_g26740, Cc10_g07470, Cc01_g20170, Cc00_g23540, Cc01_g14910, Cc02_g01980, Cc02_g38210, Cc07_g00570, Cc06_g03810, Cc02_g22330, Cc06_g02450, Cc01_g00910, Cc08_g00880, Cc07_g06000, Cc04_g10090, Cc04_g03910, Cc01_g14660, Cc06_g14980, Cc02_g11870, Cc08_g13150, Cc04_g15320, Cc01_g01820,
Cc01_g17770, Cc02_g12470, Cc03_g08100, Cc04_g06100, Cc00_g35380, Cc00_g25560, Cc03_g00660, Cc00_g10200, Cc00_g23550, Cc01_g18250, Cc02_g06550, Cc00_g11740, Cc11_g12830, Cc11_g06420, Cc08_g03710, Cc01_g00920, Cc06_g03040, Cc01_g13960, Cc06_g01950, Cc07_g00730, Cc00_g23640, Cc10_g00670, Cc01_g02140, Cc04_g02290, Cc00_g12440,
Cc04_g13620, Cc10_g04220, Cc07_g02730, Cc07_g00670, Cc04_g05220, Cc04_g05290, Cc07_g03520, Cc06_g06180, Cc02_g02600, Cc09_g06940, Cc11_g13640, Cc03_g11950, Cc05_g11020, Cc07_g21040, Cc10_g00410, Cc04_g15310, Cc07_g08780, Cc11_g17160, Cc11_g03220, Cc07_g02380, Cc07_g05790, Cc04_g05650, Cc00_g35010, Cc01_g10700, Cc08_g15150,
Cc10_g07120, Cc02_g10470, Cc00_g17520, Cc07_g00920, Cc03_g14680, Cc05_g16410, Cc08_g01680, Cc04_g09440, Cc06_g17300, Cc09_g09880, Cc03_g07520, Cc02_g18940, Cc10_g00130, Cc00_g19430, Cc09_g00110, Cc05_g15890, Cc04_g15560, Cc00_g21540, Cc02_g23910, Cc03_g06830, Cc00_g24980, Cc02_g06010, Cc07_g06610, Cc09_g01180, Cc10_g14410,
Cc06_g08390, Cc10_g01000, Cc00_g31380, Cc07_g06680, Cc00_g11140, Cc00_g08240, Cc05_g15190, Cc05_g13160, Cc05_g10360, Cc06_g05050, Cc01_g11970, Cc06_g19750, Cc07_g08420, Cc07_g06300, Cc01_g05180, Cc02_g36790, Cc11_g16590, Cc02_g39760, Cc04_g05100, Cc02_g13470, Cc11_g10790, Cc09_g00700, Cc08_g05230, Cc02_g08490, Cc07_g00400,
Cc02_g18800, Cc03_g12240, Cc09_g00830, Cc00_g23600, Cc00_g20290, Cc04_g06030, Cc05_g13380, Cc03_g03320, Cc00_g30320, Cc02_g00480, Cc07_g17900, Cc01_g17710, Cc05_g09260, Cc00_g26540, Cc00_g11830, Cc11_g01680, Cc02_g25370, Cc09_g10630, Cc06_g22700, Cc09_g02030, Cc05_g15130, Cc02_g19620, Cc11_g03230, Cc05_g12830, Cc02_g07340,
Cc02_g16420, Cc10_g07240, Cc01_g15240, Cc02_g23760, Cc08_g16330, Cc10_g02840, Cc01_g19130, Cc08_g14880, Cc02_g02550, Cc07_g04940, Cc06_g07710, Cc01_g12500, Cc05_g13300, Cc07_g11510, Cc02_g27050, Cc09_g05530, Cc06_g08590, Cc10_g06390, Cc06_g02280, Cc04_g16820, Cc01_g15230, Cc08_g16900, Cc00_g27650, Cc02_g06340, Cc11_g17150,
Cc07_g06560, Cc00_g30030, Cc11_g06180, Cc10_g11150, Cc01_g21050, Cc04_g03920, Cc11_g09540, Cc10_g04380, Cc10_g13150, Cc05_g01990, Cc10_g04070, Cc04_g11830, Cc01_g02120, Cc02_g18420, Cc01_g20800, Cc02_g38330, Cc02_g33930, Cc09_g01030, Cc06_g02250, Cc01_g19600, Cc00_g35120, Cc05_g16470, Cc10_g09350, Cc05_g15510, Cc01_g19030,
Cc06_g23750, Cc11_g02050, Cc06_g00940, Cc08_g11480, Cc07_g00680, Cc02_g15040, Cc10_g06700, Cc10_g01600, Cc03_g07250, Cc05_g14320, Cc01_g01800, Cc07_g18350, Cc00_g20030, Cc00_g06800, Cc02_g21690, Cc00_g16840, Cc03_g07080, Cc02_g07520, Cc02_g18930, Cc00_g15480, Cc11_g03490, Cc06_g03490, Cc07_g07880, Cc01_g02870, Cc03_g09660,
Cc09_g02830, Cc06_g18450, Cc04_g09430, Cc06_g18920, Cc09_g00230, Cc06_g19650, Cc05_g13220, Cc01_g12190, Cc02_g21500, Cc10_g10030, Cc02_g06500, Cc08_g09000, Cc09_g08840, Cc05_g10950, Cc02_g21750, Cc01_g18030, Cc03_g02140, Cc06_g00190, Cc00_g24180, Cc02_g16430, Cc07_g08730, Cc02_g12200, Cc09_g07370, Cc00_g23830, Cc07_g12710,
Cc07_g11190, Cc04_g09860, Cc11_g11100, Cc01_g11990, Cc01_g05740, Cc02_g30490, Cc02_g14130, Cc11_g14510, Cc01_g13220, Cc00_g13320, Cc06_g06500, Cc03_g14430, Cc06_g14540, Cc02_g38940, Cc04_g04670, Cc08_g06270, Cc11_g15230, Cc07_g13130, Cc00_g02280, Cc02_g02410, Cc07_g05410, Cc06_g03980, Cc00_g08650, Cc01_g12460, Cc07_g04630,
Cc02_g29760, Cc03_g02040, Cc00_g19650, Cc06_g09660, Cc01_g19380, Cc02_g08020, Cc03_g00380, Cc03_g08960, Cc02_g28690, Cc02_g34610, Cc07_g08070, Cc00_g29230, Cc11_g05320, Cc01_g10750, Cc04_g11010, Cc02_g08920, Cc11_g16940, Cc00_g03920, Cc07_g03980, Cc02_g01610, Cc02_g18380, Cc07_g10640, Cc00_g24860, Cc01_g14870, Cc10_g09600,
Cc06_g20970, Cc06_g07660, Cc02_g10560, Cc09_g09730, Cc08_g12180, Cc03_g05610, Cc10_g10230, Cc00_g32930, Cc06_g05820, Cc00_g17820
